AMP biosynthesis via salvage pathway in Elsinoe australis

Class: Purine metabolism. Proteins placed by automatic annotation (unreviewed entries).

Sub-pathway: AMP from adenine
Step 1 of 1: adenine phosphoribosyltransferase (EC 2.4.2.7). Genes: B9Z65_688 (A0A2P8AJ85)
  AMP + diphosphate = 5-phospho-alpha-D-ribose 1-diphosphate + adenine [RHEA:16609]

Sub-pathway: AMP from adenosine
Step 1 of 1: adenosine kinase (EC 2.7.1.20). Genes: B9Z65_3151 (A0A2P7ZUI5)
  adenosine + ATP = AMP + ADP + H(+) [RHEA:20824]
